L-lysine degradation via saccharopine pathway in Paenibacillus lycopersici

Class: Amino-acid degradation. Proteins placed by automatic annotation (unreviewed entries).

Sub-pathway: glutaryl-CoA from L-lysine
Step 6 of 6: dihydrolipoyllysine-residue succinyltransferase (EC 2.3.1.61). Genes: odhB (GXP70_17625, A0A6C0FX01)
  N(6)-[(R)-dihydrolipoyl]-L-lysyl-[protein] + succinyl-CoA = N(6)-[(R)-S(8)-succinyldihydrolipoyl]-L-lysyl-[protein] + CoA [RHEA:15213]
